Organism: Marchantia polymorpha
Source: MapMan bin assignment (PLAZA 5.0)

Genes assigned to this bin (1):
- Mapoly0064s0110

MapMan bin: Cell cycle organisation > DNA replication > preinitiation > origin recognition complex > component ORC6
Identifier: 13.2.1.1.6
Parent bin: Cell cycle organisation > DNA replication > preinitiation > origin recognition complex
